L-asparagine biosynthesis in Parablautia intestinalis

Class: Amino-acid biosynthesis. Proteins placed by automatic annotation (unreviewed entries).

Sub-pathway: L-asparagine from L-aspartate (ammonia route)
Step 1 of 1: aspartate--ammonia ligase (EC 6.3.1.1). Genes: asnA (D7V94_03030, A0A3A9ARG0)
  L-aspartate + NH4(+) + ATP = L-asparagine + AMP + diphosphate + H(+) [RHEA:11372]
